L-histidine degradation into L-glutamate in Muriicola soli

Class: Amino-acid degradation. Proteins placed by automatic annotation (unreviewed entries).

Sub-pathway: N-formimidoyl-L-glutamate from L-histidine
Step 1 of 3: histidine ammonia-lyase (EC 4.3.1.3). Genes: hutH (EQY75_00945, A0A411E6C7)
  L-histidine = trans-urocanate + NH4(+) [RHEA:21232]
Step 2 of 3: urocanate hydratase (EC 4.2.1.49). Genes: EQY75_00935 (A0A411E6D1)
  4-imidazolone-5-propanoate = trans-urocanate + H2O [RHEA:13101]

Sub-pathway: L-glutamate from N-formimidoyl-L-glutamate (hydrolase route)
Step 1 of 1: formimidoylglutamase (EC 3.5.3.8). Genes: hutG (EQY75_00930, A0A411E6H3)
  N-formimidoyl-L-glutamate + H2O = formamide + L-glutamate [RHEA:22492]
